DFFB: predicted functional interactions
Reactome functional interaction network. Organism: Homo sapiens.

DFFB has a predicted functional interaction (classifier score) with CIDEB (0.90), TOP2A (0.89).